Glycerol degradation via glycerol kinase pathway in Thermomonospora curvata DSM 43183

Class: Polyol metabolism. Proteins placed by automatic annotation (unreviewed entries).

Sub-pathway: sn-glycerol 3-phosphate from glycerol
Step 1 of 1: glycerol kinase (EC 2.7.1.30). Genes: glpK (Tcur_1214, D1A9A1)
  glycerol + ATP = sn-glycerol 3-phosphate + ADP + H(+) [RHEA:21644]
